Organism: Martelella lutilitoris. Proteins placed by automatic annotation (unreviewed entries).

Sub-pathway: L-homocysteine from S-adenosyl-L-homocysteine
Step 1 of 1: adenosylhomocysteinase (EC 3.13.2.1). Genes: ahcY (FF124_02025, A0A5C4JX71)
  S-adenosyl-L-homocysteine + H2O = L-homocysteine + adenosine [RHEA:21708]

Pathway: L-homocysteine biosynthesis (amino-acid biosynthesis) in Martelella lutilitoris.
